Organism: Desulfotalea psychrophila LSv54. Proteins placed by automatic annotation (unreviewed entries).

Sub-pathway: L-proline from L-glutamate 5-semialdehyde
Step 1 of 1: pyrroline-5-carboxylate reductase (EC 1.5.1.2). Genes: proC (DP2233, Q6AL13)
  L-proline + NADP(+) = (S)-1-pyrroline-5-carboxylate + NADPH + 2 H(+) [RHEA:14109]
  L-proline + NAD(+) = (S)-1-pyrroline-5-carboxylate + NADH + 2 H(+) [RHEA:14105]

Pathway: L-proline biosynthesis (amino-acid biosynthesis) in Desulfotalea psychrophila LSv54.
